MapMan bin: Phytohormone action > signalling peptides > NCRP (non-cysteine-rich-peptide) category > CLE-TDIF-peptide activity > TDIF-peptide receptor (PXY)
Species: Citrus clementina
Database: MapMan bin assignment (PLAZA 5.0)
Identifier: 11.10.1.9.2
Parent bin: Phytohormone action > signalling peptides > NCRP (non-cysteine-rich-peptide) category > CLE-TDIF-peptide activity

Genes assigned to this bin (1):
- LOC18031782 (leucine-rich repeat receptor-like protein kinase TDR)
